A KEGG organism pathway
Organism: Ursus arctos (brown bear) (Eukaryotes > Animals > Mammals > Carnivora)
Derived from the reference map by orthology, which does not show that the pathway is active here.

Interactions and regulation (reference wiring, genes placed by orthology)
- Key: -> activation, -| inhibition, => induced expression, =| repressed expression, --- binding, -+- dissociation, ..> indirect effect, -/- lost interaction, ... state change.
- MDM2 -| TP53
- EP300/CREBBP -| TP53
- PSMC1 -| RB1

Genes
- PKM (113240937): pyruvate kinase PKM isoform X2 [K00873; EC 2.7.1.40]
- PIK3CB (113253989): phosphatidylinositol 4,5-bisphosphate 3-kinase catalytic subunit beta isoform isoform X1 [K00922; EC 2.7.1.153]
- PIK3CA (113254799): phosphatidylinositol 4,5-bisphosphate 3-kinase catalytic subunit alpha isoform [K00922; EC 2.7.1.153]
- PIK3CD (113270537): phosphatidylinositol 4,5-bisphosphate 3-kinase catalytic subunit delta isoform isoform X1 [K00922; EC 2.7.1.153]
- CDK1 (113259076): cyclin-dependent kinase 1 [K02087; EC 2.7.11.22, 2.7.11.23]
- CDK4 (113256363): cyclin-dependent kinase 4 [K02089; EC 2.7.11.22]
- CDK6 (113259981): cyclin-dependent kinase 6 [K02091; EC 2.7.11.22]
- ATP6V0D1 (113252366): V-type proton ATPase subunit d 1 [K02146]
- ATP6V0D2 (113252979): V-type proton ATPase subunit d 2 [K02146]
- BAD (113244178): bcl2-associated agonist of cell death [K02158]
- BAX (113243322): apoptosis regulator BAX isoform X1 [K02159]
- CASP3 (113262259): caspase-3 isoform X3 [K02187; EC 3.4.22.56]
- CDK2 (113256451): cyclin-dependent kinase 2 isoform X1 [K02206; EC 2.7.11.22]
- CHEK1 (113259903): serine/threonine-protein kinase Chk1 isoform X4 [K02216; EC 2.7.11.1]
- POLB (113245572): DNA polymerase beta isoform X1 [K02330; EC 2.7.7.7, 4.2.99.-]
- NFKB1 (113263101): nuclear factor NF-kappa-B p105 subunit isoform X3 [K02580]
- PIK3R3 (113254730): phosphatidylinositol 3-kinase regulatory subunit gamma isoform X2 [K02649]
- PIK3R1 (113255266): phosphatidylinositol 3-kinase regulatory subunit alpha isoform X1 [K02649]
- PIK3R2 (113256705): phosphatidylinositol 3-kinase regulatory subunit beta [K02649]
- 113257418: GTPase HRas-like [K02833]
- HRAS (125282300): GTPase HRas isoform X1 [K02833]
- PSMC1 (113267368): 26S proteasome regulatory subunit 4 [K03062]
- TBPL2 (113242339): TATA box-binding protein-like 2 [K03120]
- TBP (113247109): TATA-box-binding protein [K03120]
- TBPL1 (113259467): TATA box-binding protein-like 1 [K03120]
- GTF2A1 (113270270): transcription initiation factor TFIIA large subunit [K03122]
- GTF2A2 (113269692): transcription initiation factor TFIIA small subunit [K03123]
- GTF2B (113254443): transcription initiation factor IIB [K03124]
- GTF2E1 (113252065): transcription initiation factor TFIIE subunit alpha [K03136]
- GTF2E2 (113262132): transcription initiation factor TFIIE subunit beta [K03137]
- GTF2H1 (113265128): general transcription factor IIH subunit 1 isoform X1 [K03141]
- 113255248: general transcription factor IIH subunit 2 [K03142]
- GTF2H3 (113266889): general transcription factor IIH subunit 3 isoform X1 [K03143]
- GTF2H4 (113264346): general transcription factor IIH subunit 4 [K03144]
- LTBR (113257985): tumor necrosis factor receptor superfamily member 3 isoform X1 [K03159]
- TRADD (113252355): tumor necrosis factor receptor type 1-associated DEATH domain protein isoform X1 [K03171]
- TRAF1 (113266352): TNF receptor-associated factor 1 [K03172]
- 113248591: TNF receptor-associated factor 2 isoform X1 [K03173; EC 2.3.2.27]
- TRAF2 (113248645): TNF receptor-associated factor 2 isoform X3 [K03173; EC 2.3.2.27]
- TRAF3 (113267235): TNF receptor-associated factor 3 isoform X2 [K03174]
- CDC20 (113254788): cell division cycle protein 20 homolog [K03363]
- SKP2 (113260895): S-phase kinase-associated protein 2 [K03875]
- C3 (113242886): complement C3 [K03990]
- 113256787: C-C chemokine receptor type 3 isoform X1 [K04178]
- CCR4 (113253758): C-C chemokine receptor type 4 [K04179]
- 113256790: C-C chemokine receptor type 5 [K04180]
- CCR8 (113253654): C-C chemokine receptor type 8 [K04183]
- PRKACA (113247197): cAMP-dependent protein kinase catalytic subunit alpha [K04345; EC 2.7.11.11]
- PRKACB (113254486): cAMP-dependent protein kinase catalytic subunit beta isoform X1 [K04345; EC 2.7.11.11]
- GRB2 (113244637): growth factor receptor-bound protein 2 [K04364]
- MAPK1 (113247020): mitogen-activated protein kinase 1 [K04371; EC 2.7.11.24]
- MAPK3 (113267646): LOW QUALITY PROTEIN: mitogen-activated protein kinase 3 [K04371; EC 2.7.11.24]
- ATF4 (113241758): cyclic AMP-dependent transcription factor ATF-4 [K04374]
- SRF (113261274): serum response factor isoform X2 [K04378]
- RAC1 (113267943): ras-related C3 botulinum toxin substrate 1 isoform X2 [K04392]
- 113265668: cell division control protein 42 homolog [K04393]
- CDC42 (113268543): cell division control protein 42 homolog [K04393]
- CASP8 (113250592): caspase-8 [K04398; EC 3.4.22.61]
- MAPKAPK2 (113242594): MAP kinase-activated protein kinase 2 [K04443; EC 2.7.11.1]
- JUN (113254611): transcription factor Jun [K04448]
- ATF2 (113250749): cyclic AMP-dependent transcription factor ATF-2 isoform X1 [K04450]
- TP53 (113271152): cellular tumor antigen p53 isoform X1 [K04451]
- NFKB2 (113251868): nuclear factor NF-kappa-B p100 subunit isoform X1 [K04469]
- EP300 (113241737): histone acetyltransferase p300 [K04498; EC 2.3.1.48]
- CREBBP (113270858): CREB-binding protein isoform X3 [K04498; EC 2.3.1.48]
- CCND1 (113243982): G1/S-specific cyclin-D1 [K04503]
- RHOA (113256876): transforming protein RhoA [K04513]
- RBL1 (113258573): retinoblastoma-like protein 1 isoform X1 [K04681]
- CDKN2B (113260574): cyclin-dependent kinase 4 inhibitor B [K04685]
- STAT3 (113265422): signal transducer and activator of transcription 3 isoform X1 [K04692]
- IRF9 (113245987): LOW QUALITY PROTEIN: interferon regulatory factor 9 [K04693]
- NFKBIA (113266131): NF-kappa-B inhibitor alpha [K04734]
- RELA (113244102): LOW QUALITY PROTEIN: transcription factor p65 [K04735]
- IL6ST (113255323): interleukin-6 receptor subunit beta isoform X1 [K05060]
- IRF3 (113243290): interferon regulatory factor 3 isoform X2 [K05411]
- ACTN4 (113243609): alpha-actinin-4 isoform X1 [K05699]
- ACTN1 (113270401): alpha-actinin-1 isoform X1 [K05699]
- SRC (113258578): proto-oncogene tyrosine-protein kinase Src [K05704; EC 2.7.10.2]
- PXN (113267036): LOW QUALITY PROTEIN: paxillin [K05760]
- SCIN (113260790): adseverin [K05768]
- GSN (113266359): gelsolin isoform X1 [K05768]
- LYN (113268089): tyrosine-protein kinase Lyn isoform X1 [K05854; EC 2.7.10.2]
- SYK (113270132): tyrosine-protein kinase SYK isoform X1 [K05855; EC 2.7.10.2]
- CREB1 (113250525): cyclic AMP-responsive element-binding protein 1 isoform X1 [K05870]
- RBPJL (113258648): recombining binding protein suppressor of hairless-like protein [K06053]
- RBPJ (113266766): recombining binding protein suppressor of hairless isoform X4 [K06053]
- KAT2B (113253887): histone acetyltransferase KAT2B isoform X1 [K06062; EC 2.3.1.48]
- KAT2A (113265430): histone acetyltransferase KAT2A isoform X1 [K06062; EC 2.3.1.48]
- SNW1 (113270280): SNW domain-containing protein 1 [K06063]
- HDAC2 (113264707): histone deacetylase 2 [K06067; EC 3.5.1.98]
- HDAC1 (113268357): histone deacetylase 1 isoform X2 [K06067; EC 3.5.1.98]
- RB1 (113251325): retinoblastoma-associated protein [K06618]
- 113260575: cyclin-dependent kinase inhibitor 2A [K06621]
- CDKN1B (113257870): cyclin-dependent kinase inhibitor 1B [K06624]
- CDKN1A (113243864): cyclin-dependent kinase inhibitor 1 [K06625]
- CCNE1 (113244704): G1/S-specific cyclin-E1 [K06626]
- CCNE2 (113252919): G1/S-specific cyclin-E2 [K06626]
- CCNA1 (113251259): cyclin-A1 [K06627]
- CCNA2 (113255629): cyclin-A2 [K06627]
- YWHAE (113269111): 14-3-3 protein epsilon isoform X1 [K06630]
- MDM2 (113256295): E3 ubiquitin-protein ligase Mdm2 isoform X1 [K06643; EC 2.3.2.27]
- MAD1L1 (113247728): mitotic spindle assembly checkpoint protein MAD1 [K06679]
- 113243704: DLA class I histocompatibility antigen, A9/A9 alpha chain-like isoform X1 [K06751]
- 113243706: patr class I histocompatibility antigen, A-2 alpha chain [K06751]
- 113243878: class I histocompatibility antigen, Gogo-OKO alpha chain [K06751]
- 113249452: HLA class I histocompatibility antigen, A-11 alpha chain-like isoform X1 [K06751]
- 113250163: DLA class I histocompatibility antigen, A9/A9 alpha chain isoform X1 [K06751]
- 113261534: H-2 class I histocompatibility antigen, Q10 alpha chain-like isoform X1 [K06751]
- 113264228: LOW QUALITY PROTEIN: HLA class I histocompatibility antigen, A-3 alpha chain [K06751]
- 123000236: patr class I histocompatibility antigen, A-126 alpha chain [K06751]
- 125283564: DLA class I histocompatibility antigen, A9/A9 alpha chain isoform X2 [K06751]
- IKBKG (113247832): NF-kappa-B essential modulator isoform X1 [K07210]
- KRAS (113257792): GTPase KRas isoform X1 [K07827]
- NRAS (113244394): GTPase NRas isoform X2 [K07828]
- RASA2 (113254007): Ras GTPase-activating protein 2 [K08053]
- HPN (113244804): serine protease hepsin isoform X3 [K08665; EC 3.4.21.106]
- CREB5 (113262153): cyclic AMP-responsive element-binding protein 5 isoform X2 [K09047]
- CREB3L3 (113242823): cyclic AMP-responsive element-binding protein 3-like protein 3 isoform X2 [K09048]
- CREB3L4 (113245324): cyclic AMP-responsive element-binding protein 3-like protein 4 isoform X1 [K09048]
- CREB3 (113260470): cyclic AMP-responsive element-binding protein 3 [K09048]
- CREB3L2 (113264732): cyclic AMP-responsive element-binding protein 3-like protein 2 isoform X1 [K09048]
- CREB3L1 (113264990): cyclic AMP-responsive element-binding protein 3-like protein 1 [K09048]
- ATF6B (113243741): cyclic AMP-dependent transcription factor ATF-6 beta isoform X1 [K09049]
- REL (113245311): proto-oncogene c-Rel isoform X1 [K09254]
- IRF7 (113248784): interferon regulatory factor 7 [K09447]
- DNAJA3 (113270848): DnaJ homolog subfamily A member 3 [K09504]
- TRAF5 (113262665): TNF receptor-associated factor 5 [K09849]
- PMAIP1 (113253468): phorbol-12-myristate-13-acetate-induced protein 1 [K10131]
- CCND2 (113258003): G1/S-specific cyclin-D2 [K10151]
- CCND3 (113261302): G1/S-specific cyclin-D3 isoform X1 [K10152]
- UBE3A (113263593): ubiquitin-protein ligase E3A isoform X2 [K10587; EC 2.3.2.26]
- DDB1 (113246913): DNA damage-binding protein 1 [K10610]
- UBR4 (113270433): E3 ubiquitin-protein ligase UBR4 isoform X12 [K10691; EC 2.3.2.27]
- JAK1 (113254577): tyrosine-protein kinase JAK1 [K11217; EC 2.7.10.2]
- JAK3 (113256691): tyrosine-protein kinase JAK3 [K11218; EC 2.7.10.2]
- STAT5A (113265423): signal transducer and activator of transcription 5A isoform X1 [K11223]
- 113265424: signal transducer and activator of transcription 5B isoform X1 [K11224]
- 113241485: late histone H2B.L4-like [K11252]
- 113246101: histone H2B type 2-E [K11252]
- 113246147: histone H2B type 2-F-like [K11252]
- 113246223: histone H2B 1/2 [K11252]
- TMSB15B (113247226): thymosin beta-15B isoform X1 [K11252]
- 113247229: histone H2B.3-like [K11252]
- 113247234: late histone H2B.2.2-like [K11252]
- 113247480: histone H2B type 3-B-like [K11252]
- 113247481: histone H2B type 3-B [K11252]
- 113248113: histone H2B-like [K11252]
- 113248114: late histone H2B.L4-like [K11252]
- 113249353: histone H2B type 1 isoform X1 [K11252]
- 113249355: histone H2B type 1-H-like [K11252]
- 113250166: histone H2B type 2-F-like [K11252]
- 113250284: histone H2B type 1-J [K11252]
- 113250286: histone H2B type 1-J [K11252]
- 113254927: histone H2B subacrosomal variant-like [K11252]
- 113264248: histone H2B type 1-H [K11252]
- 113264272: histone H2B type 1-B [K11252]
- 113264282: histone H2B type 1 [K11252]
- 113264283: histone H2B type 1-M [K11252]
- 113264284: histone H2B type 2-E-like [K11252]
- 113264285: histone H2B type 1-K [K11252]
- 113264286: histone H2B type 1-H [K11252]
- 113264287: histone H2B type 1 [K11252]
- 113264288: histone H2B type 1-N [K11252]
- 113264289: histone H2B type 1 [K11252]
- 113264290: histone H2B type 1-like [K11252]
- 113264318: histone H2B type 1-A [K11252]
- 113264320: histone H2B type 1-A [K11252]
- 125280873: histone H2B type 1-M [K11252]
- 125280899: late histone H2B.L4-like [K11252]
- 125281260: late histone H2B.L4-like [K11252]
- 125282399: histone H2B type F-S-like [K11252]
- 125282400: uncharacterized protein LOC125282400 [K11252]
- 125282903: histone H2B type 2-E [K11252]
- 125283538: histone H2B type 1-K [K11252]
- 125283539: histone H2B type 1-C\/E\/F\/G\/I [K11252]
- 125283540: histone H2B type 1-L [K11252]
- 130542260: late histone H2B.2.2-like [K11252]
- 130543975: late histone H2B.L4-like [K11252]
- 113246106: histone H4 [K11254]
- 113249350: histone H4 [K11254]
- 113249849: histone H4 [K11254]
- 113249851: histone H4 [K11254]
- 113257856: histone H4 [K11254]
- 113264270: histone H3.1-like [K11254]
- 113264291: histone H4 [K11254]
- 113264292: histone H4 [K11254]
- 113264294: histone H4 [K11254]
- 113264295: histone H4 [K11254]
- 113264296: histone H4 [K11254]
- 125283541: histone H4 [K11254]
- 125283576: histone H4-like [K11254]
- 130542243: histone H4 [K11254]
- HDAC3 (113255378): histone deacetylase 3 isoform X1 [K11404; EC 3.5.1.98]
- HDAC8 (113245591): histone deacetylase 8 isoform X1 [K11405; EC 3.5.1.98]
- HDAC4 (113249825): histone deacetylase 4 isoform X1 [K11406; EC 3.5.1.98]
- HDAC5 (113265365): histone deacetylase 5 isoform X1 [K11406; EC 3.5.1.98]
- HDAC6 (113265929): histone deacetylase 6 isoform X1 [K11407; EC 3.5.1.98]
- HDAC7 (113257684): histone deacetylase 7 isoform X1 [K11408; EC 3.5.1.98]
- HDAC9 (113261107): histone deacetylase 9 isoform X1 [K11409; EC 3.5.1.98]
- HDAC11 (113257231): histone deacetylase 11 [K11418; EC 3.5.1.98]
- 113248381: ATP-dependent RNA helicase DDX3X-like isoform X1 [K11594; EC 5.6.2.7]
- DDX3X (113265882): ATP-dependent RNA helicase DDX3X isoform X1 [K11594; EC 5.6.2.7]
- CHD4 (113257972): chromodomain-helicase-DNA-binding protein 4 isoform X7 [K11643; EC 5.6.2.-]
- USP7 (113270814): ubiquitin carboxyl-terminal hydrolase 7 isoform X2 [K11838; EC 3.4.19.12]
- DLG1 (113253232): disks large homolog 1 isoform X1 [K12076]
- EGR2 (113259091): E3 SUMO-protein ligase EGR2 isoform X1 [K12496]
- EGR3 (113269992): early growth response protein 3 [K12497]
- HNRNPK (113269808): heterogeneous nuclear ribonucleoprotein K isoform X1 [K12886]
- BAK1 (113243812): bcl-2 homologous antagonist/killer [K14021]
- VDAC3 (113245581): voltage-dependent anion-selective channel protein 3 [K15041]
- VAC14 (113252467): vacuole morphology and inheritance protein 14 [K15305]
- RANBP1 (113245918): Ran-binding protein 1 [K15306]
- SP100 (113250365): nuclear autoantigen Sp-100 isoform X1 [K15413]
- SND1 (113263729): staphylococcal nuclease domain-containing protein 1 [K15979]
- MRPS18B (113264365): small subunit ribosomal protein S18b, mitochondrial [K16174]
- SCRIB (113247647): protein scribble homolog isoform X1 [K16175]
- EIF2AK2 (113241346): interferon-induced, double-stranded RNA-activated protein kinase isoform X1 [K16195; EC 2.7.11.1]
- 113242785: 14-3-3 protein zeta/delta-like [K16197]
- YWHAZ (113252869): 14-3-3 protein zeta/delta [K16197]
- YWHAB (113258642): 14-3-3 protein beta/alpha [K16197]
- YWHAQ (113269739): 14-3-3 protein theta [K16197]
- YWHAH (113245070): 14-3-3 protein eta [K16198]
- YWHAG (113267814): 14-3-3 protein gamma [K16198]
- RBL2 (113252236): retinoblastoma-like protein 2 isoform X1 [K16332]
- HDAC10 (113241614): histone deacetylase 10 isoform X1 [K18671; EC 3.5.1.98]

This pathway is Viral carcinogenesis - Ursus arctos (brown bear).
KEGG pathway uah05203
Class: Human Diseases > Cancer: overview

There is a strong association between viruses and the development of human malignancies. We now know that at least six human viruses, Epstein-Barr virus (EBV), hepatitis B virus (HBV), hepatitis C virus (HCV), human papilloma virus (HPV), human T-cell lymphotropic virus (HTLV-1) and Kaposi's associated sarcoma virus (KSHV) contribute to 10-15% of the cancers worldwide. Via expression of many potent oncoproteins, these tumor viruses promote an aberrant cell-proliferation via modulating cellular cell-signaling pathways and escape from cellular defense system such as blocking apoptosis. Human tumor virus oncoproteins can also disrupt pathways that are necessary for the maintenance of the integrity of host cellular genome. Viruses that encode such activities can contribute to initiation as well as progression of human cancers.
